Organism: Maritimibacter harenae. Proteins placed by automatic annotation (unreviewed entries).

Sub-pathway: pyridoxal 5'-phosphate from pyridoxine 5'-phosphate
Step 1 of 1: pyridoxal 5'-phosphate synthase (EC 1.4.3.5). Genes: pdxH (GQE99_08840, A0A845M8R2)
  pyridoxine 5'-phosphate + O2 = pyridoxal 5'-phosphate + H2O2 [RHEA:15149]
  pyridoxamine 5'-phosphate + O2 + H2O = pyridoxal 5'-phosphate + H2O2 + NH4(+) [RHEA:15817]

Pathway: pyridoxal 5'-phosphate salvage (cofactor metabolism) in Maritimibacter harenae.
